# lysinuric protein intolerance pathway

Organism: Mus musculus
Source: Rat Genome Database Pathway Ontology annotations
Evidence codes: ISO sequence orthology

A disorder resulting from an impaired transport pathway of positively charged amino acids.

Genes annotated directly: ISO from SMPDB (33):
- Aqp1 (aquaporin 1)
- Aqp2 (aquaporin 2)
- Aqp3 (aquaporin 3)
- Atp1a1 (ATPase, Na+/K+ transporting, alpha 1 polypeptide)
- Atp1a2 (ATPase, Na+/K+ transporting, alpha 2 polypeptide)
- Atp1a3 (ATPase, Na+/K+ transporting, alpha 3 polypeptide)
- Atp1a4 (ATPase, Na+/K+ transporting, alpha 4 polypeptide)
- Atp1b1 (ATPase, Na+/K+ transporting, beta 1 polypeptide)
- Atp1b2 (ATPase, Na+/K+ transporting, beta 2 polypeptide)
- Atp1b3 (ATPase, Na+/K+ transporting, beta 3 polypeptide)
- Atp1b4 (ATPase Na+/K+ transporting, beta 4 polypeptide)
- Clcnka (chloride channel, voltage-sensitive Ka)
- Fxyd2 (FXYD domain-containing ion transport regulator 2)
- Nr3c2 (nuclear receptor subfamily 3, group C, member 2)
- Scnn1a (sodium channel, nonvoltage-gated 1 alpha)
- Scnn1b (sodium channel, nonvoltage-gated 1 beta)
- Scnn1g (sodium channel, nonvoltage-gated 1 gamma)
- Slc12a1 (solute carrier family 12, member 1)
- Slc12a3 (solute carrier family 12, member 3)
- Slc12a6 (solute carrier family 12, member 6)
- Slc14a2 (solute carrier family 14 (urea transporter), member 2)
- Slc1a1 (solute carrier family 1 (neuronal/epithelial high affinity glutamate transporter, system Xag), member 1)
- Slc22a2 (solute carrier family 22 (organic cation transporter), member 2)
- Slc22a6 (solute carrier family 22 (organic anion transporter), member 6)
- Slc38a4 (solute carrier family 38, member 4)
- Slc3a1 (solute carrier family 3, member 1)
- Slc3a2 (solute carrier family 3 (activators of dibasic and neutral amino acid transport), member 2)
- Slc6a20b (solute carrier family 6 (neurotransmitter transporter), member 20B)
- Slc7a5 (solute carrier family 7 (cationic amino acid transporter, y+ system), member 5)
- Slc7a6 (solute carrier family 7 (cationic amino acid transporter, y+ system), member 6)
- Slc7a7 (solute carrier family 7 (cationic amino acid transporter, y+ system), member 7)
- Slc7a8 (solute carrier family 7 (cationic amino acid transporter, y+ system), member 8)
- Slc7a9 (solute carrier family 7 (cationic amino acid transporter, y+ system), member 9)

Identifier: PW:0001871
Synonyms: dibasic amino aciduria II pathway; hyperdibasic aminoaciduria pathway; LPI pathway; lysinuric protein intolerance disease pathway
Parent terms: is a inborn error of amino acid metabolism pathway
